# Chloroalkane and chloroalkene degradation - Aerococcus urinaehominis
KEGG pathway auh00625
Organism: Aerococcus urinaehominis (Prokaryotes > Bacteria > Bacilli > Aerococcus)
The steps and any description are KEGG's general ones. This genome's genes are matched to them by orthology.
Class: Metabolism > Xenobiotics biodegradation and metabolism

Reactions:
- Chloroacetaldehyde => Chloroacetic acid. Chloroacetaldehyde + NAD+ + H2O <=> Chloroacetic acid + NADH + H+ (R05286, EC 1.2.1.3). Catalysed by aldehyde dehydrogenase (NAD+): AWM75_04260.
- trans-3-Chloro-2-propene-1-ol => trans-3-Chloroallyl aldehyde. trans-3-Chloro-2-propene-1-ol + NAD+ <=> trans-3-Chloroallyl aldehyde + NADH + H+ (R05233, EC 1.1.1.1). Catalysed by acetaldehyde dehydrogenase / alcohol dehydrogenase: AWM75_01495; alcohol dehydrogenase, propanol-preferring: adhP (AWM75_01675).
- trans-3-Chloroallyl aldehyde => trans-3-Chloroacrylic acid. trans-3-Chloroallyl aldehyde + H2O <=> trans-3-Chloroacrylic acid + 2 H+ (R05237, EC 1.2.1.3). Catalysed by aldehyde dehydrogenase (NAD+): AWM75_04260.
- cis-3-Chloro-2-propene-1-ol => cis-3-Chloroallyl aldehyde. cis-3-Chloro-2-propene-1-ol + NAD+ <=> cis-3-Chloroallyl aldehyde + NADH + H+ (R05234, EC 1.1.1.1). Catalysed by acetaldehyde dehydrogenase / alcohol dehydrogenase: AWM75_01495; alcohol dehydrogenase, propanol-preferring: adhP.
- cis-3-Chloroallyl aldehyde => cis-3-Chloroacrylic acid. cis-3-Chloroallyl aldehyde + H2O <=> cis-3-Chloroacrylic acid + 2 H+ (R05238, EC 1.2.1.3). Catalysed by aldehyde dehydrogenase (NAD+): AWM75_04260.
